Membrane Lipid Metabolism in Corynebacterium phocae M408 89 1
Subsystem of EMBL GEMs Corynebacterium phocae M408 89 1, a genome-scale metabolic model of Corynebacterium phocae M408 89 1. It holds 33 reactions and 7 genes.
The model file names no subsystems; reactions are grouped by the subsystem or pathway that their identifiers have in BiGG, VMH, KEGG or MetaCyc, so a group may be only a fragment of its pathway.

1. Acetyl-CoA C-acetyltransferase, EC 2.3.1.9
   2 Acetyl-CoA <-> Acetoacetyl-CoA + CoA  (cytosol)
   Genes: WP_075734355.1 or WP_075736219.1

2. 3-hydroxyacyl-CoA dehydrogenase (acetoacetyl-CoA), EC 1.1.1.35
   Acetoacetyl-CoA + H+ + NADH <-> (S)-3-Hydroxybutanoyl-CoA + NAD+  (cytosol)
   Genes: WP_075736223.1

3. 3-hydroxyacyl-CoA dehydratase (3-hydroxybutanoyl-CoA), EC 4.2.1.55
   (S)-3-Hydroxybutanoyl-CoA <-> Crotonoyl-CoA + H2O  (cytosol)
   Genes: WP_075734353.1 or WP_075736755.1

4. 3-hydroxyacyl-CoA dehydrogenase (acetoacetyl-CoA), EC 1.1.1.35
   (S)-3-Hydroxybutanoyl-CoA + NAD+ -> Acetoacetyl-CoA + H+ + NADH  (cytosol)
   Genes: WP_075734343.1

5. Acetyl-CoA C-acyltransferase (hexanoyl-CoA) (r), EC 2.3.1.9
   Acetyl-CoA + Hexanoyl-CoA (n-C6:0CoA) <-> 3-Oxooctanoyl-CoA + CoA  (cytosol)

6. 3-hydroxyacyl-CoA dehydrogenase (3-oxooctanoyl-CoA), EC 1.1.1.35
   3-Oxooctanoyl-CoA + H+ + NADH <-> (S)-3-Hydroxyoctanoyl-CoA + NAD+  (cytosol)
   Genes: WP_075736223.1

7. 3-hydroxyacyl-CoA dehydratase (3-hydroxyoctanoyl-CoA), EC 4.2.1.74
   (S)-3-Hydroxyoctanoyl-CoA <-> H2O + Trans-Oct-2-enoyl-CoA  (cytosol)
   Genes: WP_075734353.1 or WP_075736221.1 or WP_075736755.1

8. Acyl-CoA dehydrogenase (octanoyl-CoA), EC 1.3.99.3
   FAD + Octanoyl-CoA (n-C8:0CoA) <-> FADH2 + Trans-Oct-2-enoyl-CoA  (cytosol)

9. 3-hydroxyacyl-CoA dehydrogenase (3-oxooctanoyl-CoA), EC 1.1.1.35
   (S)-3-Hydroxyoctanoyl-CoA + NAD+ -> 3-Oxooctanoyl-CoA + H+ + NADH  (cytosol)
   Genes: WP_075734343.1

10. Acetyl-CoA C-acyltransferase (dodecanoyl-CoA) (r), EC 2.3.1.9
   Acetyl-CoA + Dodecanoyl-CoA (n-C12:0CoA) <-> 3-Oxotetradecanoyl-CoA + CoA  (cytosol)

11. 3-hydroxyacyl-CoA dehydrogenase (3-oxotetradecanoyl-CoA), EC 1.1.1.35
   3-Oxotetradecanoyl-CoA + H+ + NADH <-> (S)-3-Hydroxytetradecanoyl-CoA + NAD+  (cytosol)
   Genes: WP_075736223.1

12. 3-hydroxyacyl-CoA dehydratase (3-hydroxytetradecanoyl-CoA), EC 4.2.1.74
   (S)-3-Hydroxytetradecanoyl-CoA <-> H2O + Trans-Tetradec-2-enoyl-CoA  (cytosol)
   Genes: WP_075734353.1 or WP_075736221.1 or WP_075736755.1

13. Acyl-CoA dehydrogenase (tetradecanoyl-CoA), EC 1.3.99.3
   FAD + Tetradecanoyl-CoA (n-C14:0CoA) <-> FADH2 + Trans-Tetradec-2-enoyl-CoA  (cytosol)

14. 3-cis-2-trans-enoyl-CoA isomerase, EC 5.3.3.8
   Tetradecenoyl-CoA (n-C14:1CoA) <-> Trans-Tetradec-2-enoyl-CoA  (cytosol)
   Genes: WP_075736755.1

15. 3-hydroxyacyl-CoA dehydrogenase (3-oxotetradecanoyl-CoA), EC 1.1.1.35
   (S)-3-Hydroxytetradecanoyl-CoA + NAD+ -> 3-Oxotetradecanoyl-CoA + H+ + NADH  (cytosol)
   Genes: WP_075734343.1

16. Acetyl-CoA carboxylase, EC 6.4.1.2
   Acetyl-CoA + ATP + Bicarbonate -> ADP + H+ + Malonyl-CoA + Phosphate  (cytosol)

17. Acyl-CoA dehydrogenase (dodecanoyl-CoA), EC 1.3.99.3
   Dodecanoyl-CoA (n-C12:0CoA) + FAD -> Trans-Dodec-2-enoyl-CoA + FADH2  (cytosol)

18. 3-hydroxyacyl-CoA dehydratase (3-hydroxydodecanoyl-CoA), EC 4.2.1.74
   (S)-3-Hydroxydodecanoyl-CoA <-> Trans-Dodec-2-enoyl-CoA + H2O  (cytosol)
   Genes: WP_075734353.1 or WP_075736755.1

19. 3-cis-2-trans-enoyl-CoA isomerase, EC 5.3.3.8
   Hexadecenoyl-CoA (n-C16:1CoA) <-> Trans-Hexadec-2-enoyl-CoA  (cytosol)
   Genes: WP_075736755.1

20. 3-hydroxyacyl-CoA dehydratase (3-hydroxyhexadecanoyl-CoA), EC 4.2.1.74
   (S)-3-Hydroxyhexadecanoyl-CoA <-> H2O + Trans-Hexadec-2-enoyl-CoA  (cytosol)
   Genes: WP_075734353.1 or WP_075736221.1 or WP_075736755.1

21. 3-cis-2-trans-enoyl-CoA isomerase, EC 5.3.3.8
   Octadecenoyl-CoA (n-C18:1CoA) <-> Trans-Octadec-2-enoyl-CoA  (cytosol)
   Genes: WP_075736755.1

22. 3-hydroxyacyl-CoA dehydratase (3-hydroxyoctadecanoyl-CoA), EC 4.2.1.134
   (S)-3-Hydroxyoctadecanoyl-CoA <-> H2O + Trans-Octadec-2-enoyl-CoA  (cytosol)
   Genes: WP_075736755.1

23. 3-hydroxyacyl-CoA dehydrogenase (3-oxooctadecanoyl-CoA), peroxisomal, EC 1.1.1.35
   3-Oxooctadecanoyl-CoA + H+ + NADH <-> (S)-3-Hydroxyoctadecanoyl-CoA + NAD+  (cytosol)
   Genes: WP_075736223.1

24. 3-hydroxyacyl-CoA dehydratase (3-hydroxyhexanoyl-CoA), EC 4.2.1.74
   (S)-3-Hydroxyhexanoyl-CoA <-> H2O + Trans-Hex-2-enoyl-CoA  (cytosol)
   Genes: WP_075734353.1 or WP_075736221.1 or WP_075736755.1

25. 3-hydroxyacyl-CoA dehydratase (3-hydroxydecanoyl-CoA), EC 4.2.1.74
   (S)-3-Hydroxydecanoyl-CoA <-> Trans-Dec-2-enoyl-CoA + H2O  (cytosol)
   Genes: WP_075734353.1 or WP_075736221.1 or WP_075736755.1

26. 3-hydroxyacyl-CoA dehydrogenase (3-oxohexanoyl-CoA), EC 1.1.1.35
   3-Oxohexanoyl-CoA + H+ + NADH <-> (S)-3-Hydroxyhexanoyl-CoA + NAD+  (cytosol)
   Genes: WP_075736223.1

27. 3-hydroxyacyl-CoA dehydrogenase (3-oxohexanoyl-CoA), EC 1.1.1.35
   (S)-3-Hydroxyhexanoyl-CoA + NAD+ -> 3-Oxohexanoyl-CoA + H+ + NADH  (cytosol)
   Genes: WP_075734343.1

28. 3-hydroxyacyl-CoA dehydrogenase (3-oxodecanoyl-CoA), EC 1.1.1.35
   3-Oxodecanoyl-CoA + H+ + NADH <-> (S)-3-Hydroxydecanoyl-CoA + NAD+  (cytosol)
   Genes: WP_075736223.1

29. 3-hydroxyacyl-CoA dehydrogenase (3-oxodecanoyl-CoA), EC 1.1.1.35
   (S)-3-Hydroxydecanoyl-CoA + NAD+ -> 3-Oxodecanoyl-CoA + H+ + NADH  (cytosol)
   Genes: WP_075734343.1

30. 3-hydroxyacyl-CoA dehydrogenase (3-oxododecanoyl-CoA), EC 1.1.1.35
   3-Oxododecanoyl-CoA + H+ + NADH <-> (S)-3-Hydroxydodecanoyl-CoA + NAD+  (cytosol)
   Genes: WP_075736223.1

31. 3-hydroxyacyl-CoA dehydrogenase (3-oxododecanoyl-CoA), EC 1.1.1.35
   (S)-3-Hydroxydodecanoyl-CoA + NAD+ -> 3-Oxododecanoyl-CoA + H+ + NADH  (cytosol)
   Genes: WP_075734343.1

32. 3-hydroxyacyl-CoA dehydrogenase (3-oxohexadecanoyl-CoA), EC 1.1.1.35
   3-Oxohexadecanoyl-CoA + H+ + NADH <-> (S)-3-Hydroxyhexadecanoyl-CoA + NAD+  (cytosol)
   Genes: WP_075736223.1

33. 3-hydroxyacyl-CoA dehydrogenase (3-oxohexadecanoyl-CoA), EC 1.1.1.35
   (S)-3-Hydroxyhexadecanoyl-CoA + NAD+ -> 3-Oxohexadecanoyl-CoA + H+ + NADH  (cytosol)
   Genes: WP_075734343.1